Phytohormone action > signalling peptides > CRP (cysteine-rich-peptide) category > STIG1-peptide activity > STIG1/GRI-precursor polypeptide
Oryza brachyantha, MapMan bin assignment (PLAZA 5.0)

Identifier: 11.10.2.2.1
Parent bin: Phytohormone action > signalling peptides > CRP (cysteine-rich-peptide) category > STIG1-peptide activity

Genes assigned to this bin (2):
- LOC102722581 (stigma-specific STIG1-like protein 3)
- OB01G19440
